Protein homeostasis > proteolysis > serine-type peptidase activities > S8-class protease (subtilisin) families > protease (SBT6.2)
Solanum lycopersicum, MapMan bin assignment (MapMan store resource 539)

Identifier: 19.4.2.1.7
Parent bin: Protein homeostasis > proteolysis > serine-type peptidase activities > S8-class protease (subtilisin) families

Genes assigned to this bin (1):
- Solyc03g025610
